Organism: Kribbella jejuensis. Proteins placed by automatic annotation (unreviewed entries).

Other members. Genes: pafA (FB475_0985, A0A542ENH7)

Pathway: protein pupylation (protein modification) in Kribbella jejuensis.
